Lysine biosynthesis - Prodigiosinella confusarubida ATCC 39006
KEGG pathway serq00300
Organism: Prodigiosinella confusarubida ATCC 39006 (Prokaryotes > Bacteria > Enterobacteria > Prodigiosinella)
Derived from the reference map by orthology, which does not show that the pathway is active here.
Class: Metabolism > Amino acid metabolism

[Lysine biosynthesis, succinyl-DAP pathway, aspartate => lysine (module M00016, complete in this genome)]
1) L-Aspartate => 4-Phospho-L-aspartate. ATP + L-Aspartate <=> ADP + 4-Phospho-L-aspartate (R00480, EC 2.7.2.4). Catalysed by aspartate kinase: CWC46_05620; bifunctional aspartokinase / homoserine dehydrogenase 1: CWC46_05795; bifunctional aspartokinase / homoserine dehydrogenase 2: metL (CWC46_03590).
2) 4-Phospho-L-aspartate => L-Aspartate 4-semialdehyde. L-Aspartate 4-semialdehyde + Orthophosphate + NADP+ <=> 4-Phospho-L-aspartate + NADPH + H+ (R02291, EC 1.2.1.11). Catalysed by aspartate-semialdehyde dehydrogenase: asd (CWC46_04205).
3) L-Aspartate 4-semialdehyde => (2S,4S)-4-Hydroxy-2,3,4,5-tetrahydrodipicolinate. L-Aspartate 4-semialdehyde + Pyruvate <=> (2S,4S)-4-Hydroxy-2,3,4,5-tetrahydrodipicolinate + H2O (R10147, EC 4.3.3.7). Catalysed by 4-hydroxy-tetrahydrodipicolinate synthase: CWC46_06325, CWC46_18535, CWC46_03025, CWC46_17610.
4) (2S,4S)-4-Hydroxy-2,3,4,5-tetrahydrodipicolinate => 2,3,4,5-Tetrahydrodipicolinate. 2,3,4,5-Tetrahydrodipicolinate + NAD+ + H2O <=> (2S,4S)-4-Hydroxy-2,3,4,5-tetrahydrodipicolinate + NADH + H+ (R04198, EC 1.17.1.8). Catalysed by 4-hydroxy-tetrahydrodipicolinate reductase: CWC46_05900. Alternatively: 2,3,4,5-Tetrahydrodipicolinate + NADP+ + H2O <=> (2S,4S)-4-Hydroxy-2,3,4,5-tetrahydrodipicolinate + NADPH + H+ (R04199, EC 1.17.1.8). Catalysed by 4-hydroxy-tetrahydrodipicolinate reductase: CWC46_05900.
5) 2,3,4,5-Tetrahydrodipicolinate => N-Succinyl-2-L-amino-6-oxoheptanedioate. Succinyl-CoA + 2,3,4,5-Tetrahydrodipicolinate + H2O <=> CoA + N-Succinyl-2-L-amino-6-oxoheptanedioate (R04365, EC 2.3.1.117). Catalysed by 2,3,4,5-tetrahydropyridine-2,6-dicarboxylate N-succinyltransferase: dapD (CWC46_19510).
6) N-Succinyl-2-L-amino-6-oxoheptanedioate <=> N-Succinyl-LL-2,6-diaminoheptanedioate. N-Succinyl-LL-2,6-diaminoheptanedioate + 2-Oxoglutarate <=> N-Succinyl-2-L-amino-6-oxoheptanedioate + L-Glutamate (R04475, EC 2.6.1.17). Catalysed by acetylornithine/N-succinyldiaminopimelate aminotransferase: CWC46_04465; N-succinyldiaminopimelate aminotransferase: CWC46_15155.
7) N-Succinyl-LL-2,6-diaminoheptanedioate => LL-2,6-Diaminoheptanedioate. N-Succinyl-LL-2,6-diaminoheptanedioate + H2O <=> Succinate + LL-2,6-Diaminoheptanedioate (R02734, EC 3.5.1.18). Catalysed by succinyl-diaminopimelate desuccinylase: dapE (CWC46_18460), CWC46_08125.
8) LL-2,6-Diaminoheptanedioate <=> meso-2,6-Diaminoheptanedioate (R02735, EC 5.1.1.7). Catalysed by diaminopimelate epimerase: CWC46_04085.
9) meso-2,6-Diaminoheptanedioate => L-Lysine. meso-2,6-Diaminoheptanedioate <=> L-Lysine + CO2 (R00451, EC 4.1.1.20). Catalysed by diaminopimelate decarboxylase: CWC46_06710, CWC46_06835, CWC46_16230, lysA (CWC46_17320).

[Further reactions]
* 2-Oxoadipate <=> L-2-Aminoadipate. L-2-Aminoadipate + 2-Oxoglutarate <=> 2-Oxoadipate + L-Glutamate (R01939, EC 2.6.1.39). Catalysed by 2-aminoadipate transaminase: CWC46_03325.
* L-2-Aminoadipate => LysW-gamma-L-alpha-aminoadipate. L-2-Aminoadipate + alpha-Aminoadipate carrier protein LysW + ATP <=> LysW-gamma-L-alpha-aminoadipate + ADP + Orthophosphate (R09775, EC 6.3.2.43). Catalysed by [lysine-biosynthesis-protein LysW]---L-2-aminoadipate ligase: CWC46_09285.
* meso-2,6-Diaminoheptanedioate => UDP-N-acetylmuramoyl-L-alanyl-gamma-D-glutamyl-meso-2,6-diaminopimelate. ATP + UDP-N-acetylmuramoyl-L-alanyl-D-glutamate + meso-2,6-Diaminoheptanedioate <=> ADP + Orthophosphate + UDP-N-acetylmuramoyl-L-alanyl-gamma-D-glutamyl-meso-2,6-diaminopimelate (R02788, EC 6.3.2.13). Catalysed by UDP-N-acetylmuramoyl-L-alanyl-D-glutamate--2,6-diaminopimelate ligase: CWC46_06135.
* UDP-N-acetylmuramoyl-L-alanyl-gamma-D-glutamyl-meso-2,6-diaminopimelate => UDP-N-acetylmuramoyl-L-alanyl-D-glutamyl-6-carboxy-L-lysyl-D-alanyl-D-alanine. ATP + UDP-N-acetylmuramoyl-L-alanyl-gamma-D-glutamyl-meso-2,6-diaminopimelate + D-Alanyl-D-alanine <=> ADP + Orthophosphate + UDP-N-acetylmuramoyl-L-alanyl-D-glutamyl-6-carboxy-L-lysyl-D-alanyl-D-alanine (R04617, EC 6.3.2.10). Catalysed by UDP-N-acetylmuramoyl-tripeptide--D-alanyl-D-alanine ligase: CWC46_06140.
* L-Homoserine <=> L-Aspartate 4-semialdehyde. L-Homoserine + NAD+ <=> L-Aspartate 4-semialdehyde + NADH + H+ (R01773, EC 1.1.1.3). Catalysed by bifunctional aspartokinase / homoserine dehydrogenase 1: CWC46_05795; bifunctional aspartokinase / homoserine dehydrogenase 2: metL.
* L-Homoserine <=> L-Aspartate 4-semialdehyde. L-Homoserine + NADP+ <=> L-Aspartate 4-semialdehyde + NADPH + H+ (R01775, EC 1.1.1.3). Catalysed by bifunctional aspartokinase / homoserine dehydrogenase 1: CWC46_05795; bifunctional aspartokinase / homoserine dehydrogenase 2: metL.

[Other genes on the map]
* CWC46_09280: lysine biosynthesis protein LysW [K05826]

[Modules complete in this genome]
* Lysine biosynthesis, succinyl-DAP pathway, aspartate => lysine (M00016)
